Organism: Pseudorhizobium flavum. Proteins placed by automatic annotation (unreviewed entries).

Sub-pathway: sirohydrochlorin from precorrin-2
Step 1 of 1: precorrin-2 dehydrogenase (EC 1.3.1.76). Genes: HNQ75_001385 (A0A7W9YXH7), HNQ75_003508 (A0A7X0DEW4)
  precorrin-2 + NAD(+) = sirohydrochlorin + NADH + 2 H(+) [RHEA:15613]

Not placed at a step:
Other members. Genes: HNQ75_004075 (A0A7W9Z2Q3)

Pathway: siroheme biosynthesis (porphyrin-containing compound metabolism) in Pseudorhizobium flavum.
